Fatty acid biosynthesis in Candidatus Liberibacter asiaticus str. gxpsy
Subsystem of KBase model GCF_000346595.1, a genome-scale metabolic model of Candidatus Liberibacter asiaticus str. gxpsy. It holds 29 reactions and 10 genes.
The model file names no subsystems; reactions are grouped by the subsystem or pathway that their identifiers have in BiGG, VMH, KEGG or MetaCyc, so a group may be only a fragment of its pathway.

1. biotin-carboxyl-carrier-protein:carbon-dioxide ligase (ADP-forming) (rxn06672_c0), EC 6.3.4.14
   ATP + H2CO3 + Holo-[carboxylase] ⇌ ADP + Phosphate + H+ + Carboxybiotin-carboxyl-carrier protein  (cytosol)
   Genes: WSI_RS00655 and WSI_RS00660
   KEGG R04385

2. (3R)-3-Hydroxypalmitoyl-[acyl-carrier-protein]:NADP+ oxidoreductase (rxn05336_c0), EC 1.1.1.100, 2.3.1.85, 2.3.1.86
   NADP + R-3-hydroxypalmitoyl-acyl-carrierprotein- ⇌ NADPH + 3-oxohexadecanoyl-acp  (cytosol)
   Genes: WSI_RS03285
   KEGG R04543

3. (3R)-3-Hydroxydodecanoyl-[acyl-carrier-protein]:NADP+ oxidoreductase (rxn05340_c0), EC 1.1.1.100, 2.3.1.85, 2.3.1.86
   NADP + D-3-Hydroxydodecanoyl-[acp] ⇌ NADPH + 3-oxododecanoyl-acp  (cytosol)
   Genes: WSI_RS03285
   KEGG R04964

4. Butyryl-[acyl-carrier protein]:malonyl-CoA C-acyltransferase(decarboxylating, oxoacyl- and enoyl-reducing) (rxn05322_c0), EC 1.3.1.9, 2.3.1.86
   NADH + 2 H+ + But-2-enoyl-[acyl-carrier protein] → NAD + Butyryl-ACP  (cytosol)
   Genes: WSI_RS05165 and WSI_RS01635
   KEGG R04429

5. butyryl-[acyl-carrier protein]:malonyl-[acyl-carrier-protein] C-acyltransferase (decarboxylating) (rxn05346_c0), EC 2.3.1.179, 2.3.1.180, 2.3.1.41
   Butyryl-ACP + Malonyl-acyl-carrierprotein- → CO2 + 3-Oxohexanoyl-[acp] + ACP  (cytosol)
   Genes: (WSI_RS03465 and WSI_RS03295 and WSI_RS01775) or WSI_RS01630
   KEGG R04952

6. (3R)-3-Hydroxyhexanoyl-[acyl-carrier-protein]:NADP+ oxidoreductase (rxn05337_c0), EC 1.1.1.100, 2.3.1.85, 2.3.1.86
   NADP + D-3-Hydroxyhexanoyl-[acp] ⇌ NADPH + 3-Oxohexanoyl-[acp]  (cytosol)
   Genes: WSI_RS03285
   KEGG R04953

7. [Acyl-carrier-protein] acetyltransferase (rxn05458_c0)
   CoA + H+ + hexadecanoyl-acp ⇌ Palmitoyl-CoA + ACP  (cytosol)
   Genes: WSI_RS03280

8. Malonyl-CoA:[acyl-carrier-protein] S-malonyltransferase (rxn05465_c0), EC 2.3.1.39, 2.3.1.85, 2.3.1.86
   H+ + Malonyl-CoA + ACP ⇌ CoA + Malonyl-acyl-carrierprotein-  (cytosol)
   Genes: WSI_RS03280
   KEGG R01626

9. hexanoyl-[acyl-carrier protein]:malonyl-[acyl-carrier-protein] C-acyltransferase (decarboxylating) (rxn05350_c0), EC 2.3.1.179, 2.3.1.180, 2.3.1.41
   H+ + Hexanoyl-ACP + Malonyl-acyl-carrierprotein- → CO2 + 3-oxooctanoyl-acp + ACP  (cytosol)
   Genes: (WSI_RS03465 and WSI_RS03295 and WSI_RS01775) or WSI_RS01630
   KEGG R04957

10. (3R)-3-Hydroxyoctanoyl-[acyl-carrier-protein]:NADP+ oxidoreductase (rxn05341_c0), EC 1.1.1.100, 2.3.1.85, 2.3.1.86
   NADP + (R)-3-Hydroxyoctanoyl-[acyl-carrier protein] ⇌ NADPH + H+ + 3-oxooctanoyl-acp  (cytosol)
   Genes: WSI_RS03285
   KEGG R04536

11. acetyl-CoA:[acyl-carrier-protein] S-acetyltransferase (rxn05349_c0), EC 2.3.1.179, 2.3.1.180, 2.3.1.38
   Acetyl-CoA + ACP ⇌ CoA + Acetyl-ACP  (cytosol)
   Genes: WSI_RS03465 and WSI_RS03295 and WSI_RS01775
   KEGG R01624

12. Acyl-[acyl-carrier-protein]:malonyl-[acyl-carrier-protein] C-acyltransferase (decarboxylating) (rxn05347_c0), EC 2.3.1.179, 2.3.1.180, 2.3.1.41
   Malonyl-acyl-carrierprotein- + Acetyl-ACP → CO2 + Acetoacetyl-ACP + ACP  (cytosol)
   Genes: (WSI_RS03465 and WSI_RS03295 and WSI_RS01775) or WSI_RS01630
   KEGG R04355

13. (3R)-3-Hydroxybutanoyl-[acyl-carrier protein]:NADP+ oxidoreductase (rxn05339_c0), EC 1.1.1.100, 2.3.1.85, 2.3.1.86
   NADP + (R)-3-Hydroxybutanoyl-[acyl-carrier protein] ⇌ NADPH + Acetoacetyl-ACP  (cytosol)
   Genes: WSI_RS03285
   KEGG R04533

14. fatty acyl-ACP synthase (n-C8:0ACP), mitochondrial, lumped reaction (rxn09422_c0)
   6 NADPH + 6 H+ + 3 Malonyl-acyl-carrierprotein- + Acetyl-ACP → 3 H2O + 6 NADP + 3 CO2 + Octanoyl-ACP + 3 ACP  (cytosol)

15. Octanoyl-[acyl-carrier protein]:malonyl-[acyl-carrier-protein] C-acyltransferase (decarboxylating) (rxn05343_c0), EC 2.3.1.179, 2.3.1.180, 2.3.1.41
   Octanoyl-ACP + Malonyl-acyl-carrierprotein- → CO2 + 3-oxodecanoyl-acp + ACP  (cytosol)
   Genes: (WSI_RS03465 and WSI_RS03295 and WSI_RS01775) or WSI_RS01630
   KEGG R04960

16. (3R)-3-Hydroxydecanoyl-[acyl-carrier-protein]:NADP+ oxidoreductase (rxn05338_c0), EC 1.1.1.100, 2.3.1.85, 2.3.1.86
   NADP + (R)-3-Hydroxydecanoyl-[acyl-carrier protein] ⇌ NADPH + H+ + 3-oxodecanoyl-acp  (cytosol)
   Genes: WSI_RS03285
   KEGG R04534

17. Decanoyl-[acyl-carrier protein]:malonyl-[acyl-carrier-protein] C-acyltransferase (decarboxylating) (rxn05348_c0), EC 2.3.1.179, 2.3.1.180, 2.3.1.41
   Decanoyl-ACP + Malonyl-acyl-carrierprotein- → CO2 + 3-oxododecanoyl-acp + ACP  (cytosol)
   Genes: (WSI_RS03465 and WSI_RS03295 and WSI_RS01775) or WSI_RS01630
   KEGG R04963

18. dodecanoyl-[acyl-carrier-protein]:malonyl-[acyl-carrier-protein] C-acyltransferase (decarboxylating) (rxn05345_c0), EC 2.3.1.179, 2.3.1.180, 2.3.1.41
   Dodecanoyl-ACP + Malonyl-acyl-carrierprotein- → CO2 + 3-oxotetradecanoyl-acp + ACP  (cytosol)
   Genes: (WSI_RS03465 and WSI_RS03295 and WSI_RS01775) or WSI_RS01630
   KEGG R04726

19. (3R)-3-Hydroxytetradecanoyl-[acyl-carrier-protein]:NADP+ oxidoreductase (rxn05342_c0), EC 1.1.1.100, 2.3.1.85, 2.3.1.86
   NADP + HMA ⇌ NADPH + 3-oxotetradecanoyl-acp  (cytosol)
   Genes: WSI_RS03285
   KEGG R04566

20. Tetradecanoyl-[acyl-carrier protein]:malonyl-[acyl-carrier-protein] C-acyltransferase (decarboxylating) (rxn05344_c0), EC 2.3.1.179, 2.3.1.180, 2.3.1.41
   Myristoyl-ACP + Malonyl-acyl-carrierprotein- → CO2 + 3-oxohexadecanoyl-acp + ACP  (cytosol)
   Genes: (WSI_RS03465 and WSI_RS03295 and WSI_RS01775) or WSI_RS01630
   KEGG R04968

21. rxn07579 (rxn07579_c0), EC 1.3.1.-, 1.3.1.9
   NADH + H+ + (2E)-Octadecenoyl-[acp] ⇌ NAD + Stearoyl-[acyl-carrier protein]  (cytosol)
   Genes: WSI_RS01635 and WSI_RS05165
   KEGG R07765

22. Octanoyl-[acyl-carrier protein]:malonyl-CoA C-acyltransferase(decarboxylating, oxoacyl- and enoyl-reducing) (rxn05325_c0), EC 1.3.1.9, 2.3.1.86
   NADH + H+ + (2E)-Octenoyl-[acp] → NAD + Octanoyl-ACP  (cytosol)
   Genes: WSI_RS05165 and WSI_RS01635
   KEGG R04958

23. Hexadecanoyl-[acyl-carrier protein]:malonyl-CoA C-acyltransferase(decarboxylating, oxoacyl- and enoyl-reducing) (rxn05328_c0), EC 1.3.1.9, 2.3.1.86
   NADH + H+ + (2E)-Hexadecenoyl-[acp] → NAD + hexadecanoyl-acp  (cytosol)
   Genes: WSI_RS05165 and WSI_RS01635
   KEGG R04969

24. Tetradecanoyl-[acyl-carrier protein]:malonyl-CoA C-acyltransferase(decarboxylating, oxoacyl- and enoyl-reducing) (rxn05323_c0), EC 1.3.1.9, 2.3.1.86
   NADH + 2 H+ + (2E)-Tetradecenoyl-[acp] → NAD + Myristoyl-ACP  (cytosol)
   Genes: WSI_RS05165 and WSI_RS01635
   KEGG R04966

25. Hexanoyl-[acyl-carrier protein]:malonyl-CoA C-acyltransferase(decarboxylating, oxoacyl- and enoyl-reducing) (rxn05326_c0), EC 1.3.1.9, 2.3.1.86
   NADH + H+ + (2E)-Hexenoyl-[acp] → NAD + Hexanoyl-ACP  (cytosol)
   Genes: WSI_RS05165 and WSI_RS01635
   KEGG R04955

26. (3R)-3-Hydroxybutanoyl-[acyl-carrier-protein] hydro-lyase (rxn05333_c0), EC 2.3.1.85, 2.3.1.86, 4.2.1.58
   (R)-3-Hydroxydecanoyl-[acyl-carrier protein] → H2O + H+ + (2E)-Decenoyl-[acp]  (cytosol)
   KEGG R04535

27. Decanoyl-[acyl-carrier protein]:malonyl-CoA C-acyltransferase(decarboxylating, oxoacyl- and enoyl-reducing) (rxn05327_c0), EC 1.3.1.9, 2.3.1.86
   NADH + 2 H+ + (2E)-Decenoyl-[acp] → NAD + Decanoyl-ACP  (cytosol)
   Genes: WSI_RS01635 and WSI_RS05165
   KEGG R04961

28. (3R)-3-Hydroxybutanoyl-[acyl-carrier-protein] hydro-lyase (rxn05331_c0), EC 2.3.1.85, 2.3.1.86, 4.2.1.58
   D-3-Hydroxydodecanoyl-[acp] → H2O + (2E)-Dodecenoyl-[acp]  (cytosol)
   KEGG R04965

29. Dodecanoyl-[acyl-carrier protein]:malonyl-CoA C-acyltransferase(decarboxylating, oxoacyl- and enoyl-reducing) (rxn05324_c0), EC 1.3.1.9, 2.3.1.86
   NADH + 2 H+ + (2E)-Dodecenoyl-[acp] → NAD + Dodecanoyl-ACP  (cytosol)
   Genes: WSI_RS05165 and WSI_RS01635
   KEGG R04724